A KEGG organism pathway
Organism: Halomonas kashgarensis (Prokaryotes > Bacteria > other Gammaproteobacteria > Halomonas)
The steps and any description are KEGG's general ones. This genome's genes are matched to them by orthology.
Only part of this genome's gene assignments is listed here.

[Genes]
- flgB (R5M92_00395): flagellar basal-body rod protein FlgB [K02387]
- flgC (R5M92_00400): flagellar basal-body rod protein FlgC [K02388]
- flgG (R5M92_00420): flagellar basal-body rod protein FlgG [K02392]
- flhA (R5M92_00625): flagellar biosynthesis protein FlhA [K02400]
- flhB (R5M92_00620): flagellar biosynthesis protein FlhB [K02401]
- flhC (R5M92_00560): flagellar transcriptional activator FlhC [K02402]
- fliE (R5M92_00515): flagellar hook-basal body complex protein FliE [K02408]
- fliG (R5M92_00505): flagellar motor switch protein FliG [K02410]
- fliI (R5M92_00495): flagellum-specific ATP synthase [K02412; EC 7.4.2.8]
- fliM (R5M92_00475): flagellar motor switch protein FliM [K02416]
- fliP (R5M92_00460): flagellar biosynthesis protein FliP [K02419]
- fliQ (R5M92_00455): flagellar biosynthesis protein FliQ [K02420]
- fliR (R5M92_00450): flagellar biosynthesis protein FliR [K02421]
- fliS (R5M92_00535): flagellar secretion chaperone FliS [K02422]
- rpoD (R5M92_11575): RNA polymerase primary sigma factor [K03086]

This pathway is Flagellar assembly - Halomonas kashgarensis.
KEGG pathway hka02040
Class: Cellular Processes > Cell motility
